One subsystem of 16bestgem Fucus serratus MALE, a genome-scale metabolic model of Fucus serratus: 4 reactions and 11 genes.

1. cystathionine gamma-synthase
   O-succinyl-L-homoserine + L-cysteine <-> L-cystathionine + succinate + H+  (cytosol)
   Genes: (F_serratus_M_contig6904_18003_1 and F_serratus_M_contig2835_9134_1) or (F_serratus_M_contig1005_149_1) or (F_serratus_M_contig1105_986_1)

2. Beta-cystathionase
   L-cystathionine + H2O -> L-homocysteine + pyruvate + ammonium  (cytosol)
   Genes: (F_serratus_M_contig738_18639_1) or (F_serratus_M_contig21_6465_1) or (F_serratus_M_contig1105_986_1) or (F_serratus_M_contig6904_18003_1 and F_serratus_M_contig2835_9134_1) or (F_serratus_M_contig2097_6438_1) or (F_serratus_M_contig163_4181_1)

3. 5-methyltetrahydropteroyltri-L-glutamate:L-homocysteine S-methyltransferase
   5-methyltetrahydropteroyl tri-L-glutamate + L-homocysteine -> tetrahydropteroyl tri-L-glutamate + L-methionine  (cytosol)
   Genes: (F_serratus_M_contig1837_5165_1) or (F_serratus_M_contig326_10472_1 and F_serratus_M_contig6186_16981_1)

4. 5-Methyltetrahydrofolate:L-homocysteine S-methyltransferase
   a 5-methyltetrahydrofolate + L-homocysteine -> L-methionine + a tetrahydrofolate  (cytosol)
   Genes: (F_serratus_M_contig326_10472_1 and F_serratus_M_contig6186_16981_1) or (F_serratus_M_contig1837_5165_1)

Subsystem: L-methionine biosynthesis I